L-serine biosynthesis in Pseudidiomarina woesei

Class: Amino-acid biosynthesis. Proteins placed by automatic annotation (unreviewed entries).

Sub-pathway: L-serine from 3-phospho-D-glycerate
Step 1 of 3: phosphoglycerate dehydrogenase (EC 1.1.1.95); 2-oxoglutarate reductase (EC 1.1.1.399). Genes: Ga0061064_1938 (A0A0K6HA53)
  (2R)-3-phosphoglycerate + NAD(+) = 3-phosphooxypyruvate + NADH + H(+) [RHEA:12641]
  (R)-2-hydroxyglutarate + NAD(+) = 2-oxoglutarate + NADH + H(+) [RHEA:49612]
Step 2 of 3: phosphoserine transaminase (EC 2.6.1.52). Genes: serC (Ga0061064_0114, A0A0K6GV52)
  O-phospho-L-serine + 2-oxoglutarate = 3-phosphooxypyruvate + L-glutamate [RHEA:14329]
  4-(phosphooxy)-L-threonine + 2-oxoglutarate = (R)-3-hydroxy-2-oxo-4-phosphooxybutanoate + L-glutamate [RHEA:16573]
Step 3 of 3: phosphoserine phosphatase (EC 3.1.3.3). Genes: Ga0061064_2155 (A0A0K6HC62)
  O-phospho-D-serine + H2O = D-serine + phosphate [RHEA:24873]
  O-phospho-L-serine + H2O = L-serine + phosphate [RHEA:21208]
